AGORA2 Eggerthella lenta C592: Unassigned
Organism: Eggerthella lenta C592
5 reactions and 8 genes.

reaction | equation | compartment | EC | gene rule | PMID
Propanoate:CoA ligase (AMP-forming) irreversible | ATP + proton + Propionate -> Propinol adenylate + Diphosphate | cytosol | - | Eggerthella_lenta_C592.CDS.955 or Eggerthella_lenta_C592.CDS.955_CDS or Eggerthella_lenta_C592.CDS.1560 or Eggerthella_lenta_C592.CDS.1560_CDS | -
Propinol Adenylate:Coa Ligase (AMP-Forming) Ec:6.2.1.17 Ec:6.2.1.1 | Propinol adenylate + Coenzyme A <-> AMP + proton + Propanoyl-CoA | cytosol | 6.2.1.17 | Eggerthella_lenta_C592.CDS.955 or Eggerthella_lenta_C592.CDS.1560 or Eggerthella_lenta_C592.CDS.955_CDS or Eggerthella_lenta_C592.CDS.1560_CDS | -
ATP:(R)-Glycerate 3-Phosphotransferase Ec:2.7.1.31 | ATP + D-glycerate -> 3-Phospho-D-glycerate + ADP + proton | cytosol | 2.7.1.31 | Eggerthella_lenta_C592.CDS.262 or Eggerthella_lenta_C592.CDS.262_CDS | -
Isocitrate:NADP+ Oxidoreductase (Decarboxylating) Ec:1.1.1.42 | Isocitrate + Nicotinamide adenine dinucleotide phosphate <-> oxalatosuccinate(3-) + proton + Nicotinamide adenine dinucleotide phosphate - reduced | cytosol | 1.1.1.42 | Eggerthella_lenta_C592.CDS.1784_CDS or Eggerthella_lenta_C592.CDS.1784 | -
Oxalosuccinate:NADP+ Oxidoreductase (Decarboxylating) Ec:1.1.1.42 | oxalatosuccinate(3-) + proton -> 2-Oxoglutarate + Carbon dioxide | cytosol | 1.1.1.42 | Eggerthella_lenta_C592.CDS.1784_CDS or Eggerthella_lenta_C592.CDS.1784 | -